Other glycan degradation - Formica exsecta (narrow-headed ant)
KEGG pathway fex00511
Organism: Formica exsecta (narrow-headed ant) (Eukaryotes > Animals > Insects > Hymenoptera)
Projected from a reference pathway through KEGG orthologs, so not all of it need apply to this organism.
Class: Metabolism > Glycan biosynthesis and metabolism

## Genes
  115245004: beta-galactosidase [K12309; EC 3.2.1.23]
  Hexo1 (115233389): chitooligosaccharidolytic beta-N-acetylglucosaminidase [K12373; EC 3.2.1.52]
  115236247: hexosaminidase D-like isoform X1 [K14459; EC 3.2.1.52]
  115242621: hexosaminidase D-like [K14459; EC 3.2.1.52]
  fdl (115233276): probable beta-hexosaminidase fdl isoform X1 [K20730; EC 3.2.1.52]
  alpha-Man-IIb (115236110): alpha-mannosidase 2 [K01191; EC 3.2.1.24]
  LManII (115245488): lysosomal alpha-mannosidase-like [K12311; EC 3.2.1.24]
  beta-Man (115233475): beta-mannosidase [K01192; EC 3.2.1.25]
  ENGase (115240633): cytosolic endo-beta-N-acetylglucosaminidase isoform X1 [K01227; EC 3.2.1.96]
  Fuca (115239175): alpha-L-fucosidase isoform X1 [K01206; EC 3.2.1.51]
  115245047: N(4)-(Beta-N-acetylglucosaminyl)-L-asparaginase- like isoform X1 [K01444; EC 3.5.1.26]
  115238944: lysosomal acid glucosylceramidase-like isoform X1 [K01201; EC 3.2.1.45]
  115246193: putative glucosylceramidase 4 [K01201; EC 3.2.1.45]
